MapMan bin: Photosynthesis > photophosphorylation > cytochrome b6/f complex
Species: Lactuca sativa
Database: MapMan bin assignment (PLAZA 5.0)
Identifier: 1.1.2
Parent bin: Photosynthesis > photophosphorylation
Child terms with annotated genes: Photosynthesis > photophosphorylation > cytochrome b6/f complex > apocytochrome f component PetA (3); Photosynthesis > photophosphorylation > cytochrome b6/f complex > apocytochrome b component PetB (4); Photosynthesis > photophosphorylation > cytochrome b6/f complex > Rieske iron-sulfur component PetC (2); Photosynthesis > photophosphorylation > cytochrome b6/f complex > component PetG/V (2); Photosynthesis > photophosphorylation > cytochrome b6/f complex > component PetM/VII (1); Photosynthesis > photophosphorylation > cytochrome b6/f complex > assembly (13)

Photosynthesis > photophosphorylation > cytochrome b6/f complex > apocytochrome f component PetA (3):
- Lsat_1_v5_gn_7_110220
- Lsat_1_v5_gn_3_113220
- Lsat_1_v5_gn_1_38720

Photosynthesis > photophosphorylation > cytochrome b6/f complex > apocytochrome b component PetB (4):
Lsat_1_v5_gn_3_85721, Lsat_1_v5_gn_5_170261, Lsat_1_v5_gn_9_51020, Lsat_1_v5_gn_5_50360

Photosynthesis > photophosphorylation > cytochrome b6/f complex > Rieske iron-sulfur component PetC (2):
Lsat_1_v5_gn_0_5321 Lsat_1_v5_gn_7_105940

Photosynthesis > photophosphorylation > cytochrome b6/f complex > component PetG/V (2):
- Lsat_1_v5_gn_2_43920
- Lsat_1_v5_gn_9_40661

Photosynthesis > photophosphorylation > cytochrome b6/f complex > component PetM/VII (1):
- Lsat_1_v5_gn_7_88020

Photosynthesis > photophosphorylation > cytochrome b6/f complex > assembly (13):
Lsat_1_v5_gn_1_100400, Lsat_1_v5_gn_2_133120, Lsat_1_v5_gn_2_133160, Lsat_1_v5_gn_2_89680, Lsat_1_v5_gn_3_104821, Lsat_1_v5_gn_3_33800, Lsat_1_v5_gn_3_94020, Lsat_1_v5_gn_5_11321, Lsat_1_v5_gn_5_160121, Lsat_1_v5_gn_5_173381, Lsat_1_v5_gn_5_6860, Lsat_1_v5_gn_7_91800, Lsat_1_v5_gn_8_115881
